Organism: Sediminibacillus dalangtanensis DP4-553-S, genome GCF_017792025.1 (Bacilli); 11 of 16 orthologous groups of one pathway present.

- GltA, Citrate synthase (COG0372; EC 2.3.3.16): ERJ70_RS01915 (WP_209366769.1, 371 aa), ERJ70_RS12650 (WP_209365202.1, 371 aa)
  oxaloacetate + acetyl-CoA + H2O = citrate + CoA + H(+)
- AcnA, Aconitase A (COG1048; EC 4.2.1.3): ERJ70_RS04300 (WP_209367411.1, 650 aa), ERJ70_RS09520 (WP_209368863.1, 902 aa), ERJ70_RS10915 (WP_209364924.1, 652 aa)
  citrate = D-threo-isocitrate
- Icd, Isocitrate dehydrogenase (COG0538; EC 1.1.1.42): ERJ70_RS12645 (WP_209365201.1, 423 aa)
  D-threo-isocitrate + NADP(+) = 2-oxoglutarate + CO2 + NADPH
- LeuB, Isocitrate dehydrogenase (COG0473; EC 1.1.1.42): ERJ70_RS07835 (WP_209368399.1, 368 aa)
  D-threo-isocitrate + NADP(+) = 2-oxoglutarate + CO2 + NADPH
- SucA, 2-oxoglutarate dehydrogenase complex, dehydrogenase (E1) component (COG0567; EC 1.2.4.2): ERJ70_RS03905 (WP_209367301.1, 953 aa)
  N(6)-[(R)-lipoyl]-L-lysyl-[protein] + 2-oxoglutarate + H(+) = N(6)-[(R)-S(8)-succinyldihydrolipoyl]-L-lysyl-[protein] + CO2
- SucD, Succinyl-CoA synthetase, alpha subunit (COG0074; EC 6.2.1.5): ERJ70_RS08910 (WP_074597386.1, 300 aa)
  succinate + ATP + CoA = succinyl-CoA + ADP + phosphate
- SucC, Succinyl-CoA synthetase, beta subunit (COG0045; EC 6.2.1.5): ERJ70_RS08905 (WP_209368704.1, 386 aa)
  succinate + ATP + CoA = succinyl-CoA + ADP + phosphate
- SdhA, Succinate dehydrogenase, flavoprotein subunit (COG1053; EC 1.3.5.1): ERJ70_RS12380 (WP_209365161.1, 583 aa), ERJ70_RS15960 (WP_209365774.1, 497 aa)
  a quinone + succinate = fumarate + a quinol
- SdhB/FrdB, Succinate dehydrogenase, Fe-S protein subunit (COG0479; EC 1.3.5.1): ERJ70_RS12375 (WP_209365160.1, 253 aa)
  a quinone + succinate = fumarate + a quinol
- FumC, Fumarase hydratase, class II (COG0114; EC 4.2.1.2): ERJ70_RS04390 (WP_209367432.1, 461 aa)
  (S)-malate = fumarate + H2O
- Mdh, Malate dehydrogenase (COG0039; EC 1.1.1.37): ERJ70_RS12640 (WP_209365200.1, 312 aa), ERJ70_RS18615 (WP_209369548.1, 311 aa)
  (S)-malate + NAD(+) = oxaloacetate + NADH + H(+)
Not found in this genome: AcnB (COG1049), IcdM (COG2838), TtdA (COG1951), FumA (COG1838), AllD (COG2055)

Pathway or system: TCA cycle.
